Path2Models BMID000000141432: Sulfur metabolism
Organism: Cyanidioschyzon merolae strain 10D
13 reactions and 13 genes.
The model assigns no subsystems; reactions are grouped by the KEGG pathway of their KEGG reaction, so a group may be only a fragment of its pathway. Arrows are two-way because the pipeline did not curate directions.

1. O3-acetyl-L-serine:hydrogen-sulfide 2-amino-2-carboxyethyltransferase, EC 2.5.1.47, 2.5.1.49, 2.5.1.65, 4.2.99.8
   acetate + L-cysteine zwitterion ⇌ O-acetyl-L-serine zwitterion + hydrogen sulfide  (intracellular)
   Genes: CYME_CMH036C or CYME_CMT313C

2. acetyl-CoA:L-serine O-acetyltransferase, EC 2.3.1.30
   CoA + O-acetyl-L-serine zwitterion ⇌ acetyl-CoA(4-) + L-serine  (intracellular)
   Genes: CYME_CMA007C or CYME_CMI299C

3. O4-succinyl-L-homoserine:hydrogen sulfide S-(3-amino-3-carboxypropyl)transferase, EC 2.5.1.-, 2.5.1.48, 4.2.99.9
   O-succinyl-L-homoserinate(1-) + hydrogen sulfide ⇌ homocysteine zwitterion + succinate(2-)  (intracellular)
   Genes: CYME_CMF156C

4. Hydrogen-sulfide:ferredoxin oxidoreductase, EC 1.8.7.1
   8 H(+) + 3 reduced ferredoxin + HSO(3)(-) ⇌ 3 oxidized ferredoxin + 3 H2O + hydrogen sulfide  (intracellular)
   Genes: CYME_CMG021C or CYME_CMR440C

5. hydrogen-sulfide:NADP+ oxidoreductase, EC 1.8.1.2, 1.8.2.2
   3 H2O + 3 NADP(+) + hydrogen sulfide ⇌ 3 H(+) + 3 NADPH + HSO(3)(-)  (intracellular)
   Genes: CYME_CMR440C or CYME_CMG021C

6. adenosine 3',5'-bisphosphate,sulfite:oxidized-thioredoxin oxidoreductase (3'-phosphoadenosine-5'-phosphosulfate -forming), EC 1.8.4.8
   H(+) + thioredoxin disulfide + adenosine 3',5'-bisphosphate + HSO(3)(-) ⇌ thioredoxin + 3'-phosphoadenosine-5'-phosphosulfate  (intracellular)
   Genes: CYME_CMT162C

7. ATP:adenylylsulfate 3'-phosphotransferase, EC 2.7.1.25
   H(+) + 3'-phosphoadenosine-5'-phosphosulfate + ADP ⇌ adenosine 5'-phosphosulfate + ATP  (intracellular)
   Genes: CYME_CMB151C or CYME_CMS096C or CYME_CMR198C

8. ATP:sulfate adenylyltransferase, EC 2.7.7.4
   H(+) + ATP + sulfate ⇌ diphosphate(3-) + adenosine 5'-phosphosulfate  (intracellular)
   Genes: CYME_CMS096C or CYME_CMT110C

9. 3'-Phospho-5'-adenylyl sulfate 3'-phosphohydrolase, EC 3.1.3.7
   H2O + 3'-phosphoadenosine-5'-phosphosulfate ⇌ adenosine 5'-phosphosulfate + phosphate  (intracellular)
   Genes: CYME_CMR198C or CYME_CMB151C or CYME_CMS096C

10. ADP:sulfate adenylyltransferase, EC 2.7.7.5
   H(+) + sulfate + ADP ⇌ adenosine 5'-phosphosulfate + phosphate  (intracellular)
   Genes: CYME_CMS096C or CYME_CMT110C

11. Adenylylsulfate sulfohydrolase, EC 3.6.2.1
   H2O + adenosine 5'-phosphosulfate ⇌ 2 H(+) + AMP + sulfate  (intracellular)
   Genes: CYME_CMS096C or CYME_CMT110C

12. Sulfite:oxygen oxidoreductase, EC 1.8.3.1
   H2O + dioxygen + HSO(3)(-) ⇌ H(+) + hydrogen peroxide + sulfate  (intracellular)
   Genes: CYME_CMR126C

13. hydrogen-sulfide:acceptor oxidoreductase, EC 1.8.99.1
   3 H2O + hydrogen sulfide + an oxidized electron acceptor ⇌ 6 H(+) + AH2 + HSO(3)(-)  (intracellular)
   Genes: CYME_CMG021C or CYME_CMR440C